Methylglyoxal Metabolism in Leeia oryzae DSM 17879
Subsystem of EMBL GEMs Leeia oryzae DSM 17879, a genome-scale metabolic model of Leeia oryzae DSM 17879. It holds 4 reactions and 6 genes.
The model file names no subsystems; reactions are grouped by the subsystem or pathway that their identifiers have in BiGG, VMH, KEGG or MetaCyc, so a group may be only a fragment of its pathway.

1. Methylglyoxal synthase, EC 4.2.3.3
   Dihydroxyacetone phosphate => Methylglyoxal + Phosphate  (cytosol)
   Genes: WP_033375572.1 (can also be spontaneous)

2. Aldose reductase (methylglyoxal), EC 1.1.1.-
   H+ + Methylglyoxal + NADPH => Acetol + NADP+  (cytosol)
   Genes: WP_018150038.1 or WP_018151594.1

3. Lactoylglutathione lyase, EC 4.4.1.5
   Reduced glutathione + Methylglyoxal => (R)-S-Lactoylglutathione  (cytosol)
   Genes: WP_018152497.1

4. Hydroxyacylglutathione hydrolase, EC 3.1.2.6
   H2O + (R)-S-Lactoylglutathione => Reduced glutathione + H+ + D-Lactate  (cytosol)
   Genes: WP_018151009.1 or WP_026182612.1

Genes: WP_018150038.1, WP_018151594.1, WP_018151009.1, WP_026182612.1, WP_018152497.1, WP_033375572.1